Organism: Clostridium amylolyticum. Proteins placed by automatic annotation (unreviewed entries).

Member: phosphatidylglycerol--prolipoprotein diacylglyceryl transferase (EC 2.5.1.145). Genes: lgt (SAMN05444401_1560, A0A1M6EG15), lgt (SAMN05444401_0336, A0A1M6NX14)
  L-cysteinyl-[prolipoprotein] + a 1,2-diacyl-sn-glycero-3-phospho-(1'-sn-glycerol) = an S-1,2-diacyl-sn-glyceryl-L-cysteinyl-[prolipoprotein] + sn-glycerol 1-phosphate + H(+) [RHEA:56712]

Pathway: lipoprotein biosynthesis (diacylglyceryl transfer) (protein modification) in Clostridium amylolyticum.
